A KEGG organism pathway
Organism: Pogoniulus pusillus (red-fronted tinkerbird) (Eukaryotes > Animals > Birds > other Telluraves)
The steps and any description are KEGG's general ones. This genome's genes are matched to them by orthology.
Only part of this genome's gene assignments is listed here.

## Genes
POLE (135189069): DNA polymerase epsilon subunit 1 [K02324; EC 2.7.7.7]
POLE2 (135175034): DNA polymerase epsilon subunit 2 [K02325; EC 2.7.7.7]
135180395: DNA polymerase epsilon subunit 3 [K02326; EC 2.7.7.7]
POLE3 (135190171): DNA polymerase epsilon subunit 3 [K02326; EC 2.7.7.7]
POLB (135192407): DNA polymerase beta [K02330; EC 2.7.7.7, 4.2.99.-]
POLG (135183181): DNA polymerase gamma 1 [K02332; EC 2.7.7.7]
POLG2 (135179153): DNA polymerase gamma 2 [K02333]
POLD3 (135175800): DNA polymerase delta subunit 3 [K03504]
POLD4 (135186053): DNA polymerase delta subunit 4 [K03505]
POLE4 (135192088): DNA polymerase epsilon subunit 4 [K03506; EC 2.7.7.7]
POLL (135175997): DNA polymerase lambda [K03512; EC 2.7.7.7, 4.2.99.-]
MUTYH (135177547): A/G-specific adenine glycosylase [K03575; EC 3.2.2.31]
UNG (135188785): uracil-DNA glycosylase [K03648; EC 3.2.2.27]
MPG (135180560): DNA-3-methyladenine glycosylase [K03652; EC 3.2.2.21]
OGG1 (135182592): N-glycosylase/DNA lyase [K03660; EC 3.2.2.-, 4.2.99.18]
FEN1 (135186009): flap endonuclease-1 [K04799; EC 3.1.-.-]
PCNA (135192518): proliferating cell nuclear antigen [K04802]
PARG (135176339): poly(ADP-ribose) glycohydrolase [K07759; EC 3.2.1.143]
NEIL1 (135182828): endonuclease VIII-like 1 [K10567; EC 3.2.2.-, 4.2.99.18]
NEIL2 (135177179): endonuclease VIII-like 2 [K10568; EC 3.2.2.-, 4.2.99.18]
NEIL3 (135178221): endonuclease VIII-like 3 [K10569; EC 3.2.2.-, 4.2.99.18]
RFC1 (135178317): replication factor C subunit 1 [K10754]
RFC4 (135187093): replication factor C subunit 2/4 [K10755]
RFC2 (135187663): replication factor C subunit 2/4 [K10755]
RFC5 (135188630): replication factor C subunit 3/5 [K10756]
RFC3 (135191043): replication factor C subunit 3/5 [K10756]
APEX1 (135174035): AP endonuclease 1 [K10771; EC 3.1.11.2]
NTHL1 (135180752): endonuclease III [K10773; EC 3.2.2.-, 4.2.99.18]
LIG3 (135187741): DNA ligase 3 [K10776; EC 6.5.1.1]
PARP3 (135182219): protein mono-ADP-ribosyltransferase 3/4 [K10798; EC 2.4.2.-]
SMUG1 (135173820): single-strand selective monofunctional uracil DNA glycosylase [K10800; EC 3.2.2.-]
MBD4 (135182261): methyl-CpG-binding domain protein 4 [K10801; EC 3.2.2.-]
HMGB1 (135190895): high mobility group protein B1 [K10802]
TDP1 (135179518): tyrosyl-DNA phosphodiesterase 1 [K10862; EC 3.1.4.-]
APTX (135173587): aprataxin [K10863; EC 3.6.1.70, 3.6.1.71, 3.6.1.72]
ADPRS (135190959): poly(ADP-ribose) glycohydrolase ARH3 [K11687; EC 3.2.1.143]
TDG (135181925): thymine-DNA glycosylase [K20813; EC 3.2.2.29]
PARP1 (135186675): poly [ADP-ribose] polymerase 1 [K24070; EC 2.4.2.30]

This pathway is Base excision repair - Pogoniulus pusillus (red-fronted tinkerbird).
KEGG pathway ppus03410
Class: Genetic Information Processing > Replication and repair

Base excision repair (BER) is the predominant DNA damage repair pathway for the processing of small base lesions, derived from oxidation and alkylation damages. BER is normally defined as DNA repair initiated by lesion-specific DNA glycosylases and completed by either of the two sub-pathways: short-patch BER where only one nucleotide is replaced and long-patch BER where 2-13 nucleotides are replaced. Each sub-pathway of BER relies on the formation of protein complexes that assemble at the site of the DNA lesion and facilitate repair in a coordinated fashion. This process of complex formation appears to provide an increase in specificity and efficiency to the BER pathway, thereby facilitating the maintenance of genome integrity by preventing the accumulation of highly toxic repair intermediates.
